Organism: Oryzihumus leptocrescens. Proteins placed by automatic annotation (unreviewed entries).

Other members. Genes: FB474_3163 (A0A542ZMX8)

Pathway: acetoin degradation (ketone degradation) in Oryzihumus leptocrescens.
